D-glucarate degradation in Collimonas fungivorans Ter331

Class: Carbohydrate acid metabolism. Proteins placed by automatic annotation (unreviewed entries).

Sub-pathway: 2,5-dioxopentanoate from D-glucarate
Step 1 of 2: glucarate dehydratase (EC 4.2.1.40). Genes: ygcX (CFU_0746, G0AHZ7)
  D-glucarate = 5-dehydro-4-deoxy-D-glucarate + H2O [RHEA:14573]
Step 2 of 2: 5-dehydro-4-deoxyglucarate dehydratase (EC 4.2.1.41). Genes: kdgD (CFU_0234, G0AHN3)
  5-dehydro-4-deoxy-D-glucarate + H(+) = 2,5-dioxopentanoate + CO2 + H2O [RHEA:24608]
